One subsystem of EMBL GEMs Gimesia maris DSM 8797, a genome-scale metabolic model of Gimesia maris DSM 8797: 15 reactions and 10 genes.
The model file names no subsystems; reactions are grouped by the subsystem or pathway that their identifiers have in BiGG, VMH, KEGG or MetaCyc, so a group may be only a fragment of its pathway.

reaction | equation | compartment | EC | gene rule | PMID
Acetolactate synthase | H+ + 2 Pyruvate => (S)-2-Acetolactate + CO2 | cytosol | 2.2.1.6 | - | -
Ketol-acid reductoisomerase (2,3-dihydroxy-3-methylbutanoate) | (R)-2,3-Dihydroxy-3-methylbutanoate + NADP+ <=> (S)-2-Acetolactate + H+ + NADPH | cytosol | 1.1.1.86 | ilvC [WP_002643751_1] | -
Dihydroxy-acid dehydratase (2,3-dihydroxy-3-methylbutanoate) | (R)-2,3-Dihydroxy-3-methylbutanoate => 3-Methyl-2-oxobutanoate + H2O | cytosol | 4.2.1.9 | ilvD [WP_002645127_1] | -
2-isopropylmalate synthase | 3-Methyl-2-oxobutanoate + Acetyl-CoA + H2O => 3-Carboxy-3-hydroxy-4-methylpentanoate + CoA + H+ | cytosol | 2.3.3.13 | GmarT_RS19355 [WP_002647655_1] or cimA [WP_002649014_1] | -
2-isopropylmalate hydratase | 2-Isopropylmaleate + H2O <=> 3-Carboxy-3-hydroxy-4-methylpentanoate | cytosol | 4.2.1.33 | leuD [WP_002643657_1] and WP_002643658.1 | -
Valine transaminase | 2-Oxoglutarate + L-Valine <=> 3-Methyl-2-oxobutanoate + L-Glutamate | cytosol | 2.6.1.6 | ilvE [WP_002646881_1] | -
Isoleucine transaminase | 2-Oxoglutarate + L-Isoleucine <=> (S)-3-Methyl-2-oxopentanoate + L-Glutamate | cytosol | 2.6.1.42 | ilvE [WP_002646881_1] | -
Leucine transaminase | 2-Oxoglutarate + L-Leucine <=> 4-Methyl-2-oxopentanoate + L-Glutamate | cytosol | 2.6.1.67 | ilvE [WP_002646881_1] | -
3-isopropylmalate dehydrogenase | 3-Carboxy-2-hydroxy-4-methylpentanoate + NAD+ => 3-Carboxy-4-methyl-2-oxopentanoate + H+ + NADH | cytosol | 1.1.1.85 | leuB [WP_044236084_1] | -
2-Oxo-4-methyl-3-carboxypentanoate decarboxylation | 3-Carboxy-4-methyl-2-oxopentanoate + H+ => 4-Methyl-2-oxopentanoate + CO2 | cytosol | 1.1.1.85 | none (spontaneous) | -
3-isopropylmalate dehydratase | 3-Carboxy-2-hydroxy-4-methylpentanoate <=> 2-Isopropylmaleate + H2O | cytosol | 4.2.1.33 | leuD [WP_002643657_1] and WP_002643658.1 | -
L-threonine deaminase | L-Threonine => 2-Oxobutanoate + Ammonium | cytosol | 4.3.1.19 | ilvA [WP_002643717_1] or GmarT_RS24350 [WP_002647138_1] | -
2-aceto-2-hydroxybutanoate synthase | 2-Oxobutanoate + H+ + Pyruvate => (S)-2-Aceto-2-hydroxybutanoate + CO2 | cytosol | 2.2.1.6 | - | -
Ketol-acid reductoisomerase (2-Acetolactate) | (S)-2-Aceto-2-hydroxybutanoate + H+ + NADPH <=> (R)-2,3-Dihydroxy-3-methylpentanoate + NADP+ | cytosol | 1.1.1.86 | ilvC [WP_002643751_1] | -
Dihydroxy-acid dehydratase (2,3-dihydroxy-3-methylpentanoate) | (R)-2,3-Dihydroxy-3-methylpentanoate => (S)-3-Methyl-2-oxopentanoate + H2O | cytosol | 4.2.1.9 | ilvD [WP_002645127_1] | -

Genes: ilvD, ilvE, leuB, leuD, WP_002643658.1, GmarT_RS19355, cimA, ilvC, ilvA, GmarT_RS24350

Subsystem: Valine, leucine, and isoleucine metabolism